# RNA biosynthesis > transcriptional regulation > bZIP  transcription factor superfamily > transcription factor (bZIP)

Organism: Triticum aestivum
Source: MapMan bin assignment (PLAZA 5.0)

Genes assigned to this bin (228):
LOC123112713 LOC123078334 LOC100682507 LOC123079879 TraesCS4D03G0229100 LOC100415855 LOC100192173 LOC123100443 LOC123146978 LOC123099370 LOC123097541 LOC123071159 LOC123164857 LOC123094888 LOC123065958 LOC123187479 LOC123158615 TraesCS1B03G1183100 LOC100146100 LOC123116705 LOC123069816 LOC123094851 LOC123069043 LOC123112190 LOC123105411
LOC123102034 LOC123171659 LOC123103129 LOC123065959 LOC123125288 LOC123075004 LOC123042320 LOC123065961 LOC123122225 LOC123147102 LOC100270661 LOC123062092 LOC123127198 LOC123048661 LOC123191714 LOC123104058 LOC123062383 LOC123062668 LOC123100547 LOC123159972 LOC542951 LOC123086604 LOC123162530 LOC123130897 LOC123071489
LOC123144125 LOC123108139 LOC123172650 LOC123067431 LOC123187748 LOC123149675 LOC123081884 LOC123082107 LOC123062721 LOC123160873 LOC123048872 LOC123107566 LOC606369 LOC542940 LOC123061268 LOC123134460 LOC123183194 LOC123102303 LOC123166216 LOC123119100 LOC123125882 LOC123149300 LOC543225 LOC123148658 LOC100137010
LOC123106808 LOC543188 LOC123152173 LOC123137505 LOC123060857 LOC123170763 LOC123070816 LOC100136996 LOC123050491 LOC542952 LOC123155609 LOC123107461 LOC606370 LOC123043995 LOC123108348 TraesCS5B03G0020400 LOC123120430 LOC123189642 LOC123062667 LOC123111303 LOC123125534 LOC123171219 LOC123151182 LOC123159001 LOC123110445
LOC123149628 LOC123124953 LOC123144626 LOC123165557 LOC123079209 LOC123092821 LOC123104396 LOC123190899 LOC125179615 LOC123117040 LOC123164913 LOC123146965 LOC123051555 LOC123182010 LOC123119178 TraesCS5A03G1153400 TraesCS7A03G0947000 LOC123145373 LOC100192170 LOC123120410 LOC123137093 LOC123132070 LOC123160051 LOC123123208 LOC100136995
LOC123190476 LOC123136096 LOC123186279 LOC123062670 LOC123074300 LOC123075006 LOC123103462 LOC123091454 LOC123110151 LOC123166894 LOC123050257 LOC123152270 LOC123102864 LOC123050493 LOC123182152 LOC123097610 LOC123136934 LOC123091318 LOC123050068 LOC123098111 LOC123169589 LOC123168701 LOC123111322 LOC123121151 LOC123074883
TraesCS7D03G0974700 LOC123052644 LOC123099969 LOC123094241 TraesCS4A03G0741900 LOC123062669 LOC123120108 LOC123119482 LOC123162031 LOC123167095 LOC123094639 LOC123125607 TraesCS5A03G0025800 LOC123116329 LOC123039579 LOC123065957 TraesCS6A03G0200000 LOC123057522 LOC123143601 LOC123111118 TraesCS2D03G0306500 LOC123124547 LOC123141379 TraesCS2B03G0401500 LOC123086554
LOC123188645 LOC123040580 LOC123157445 LOC100136997 LOC123091399 LOC123085734 LOC123182414 LOC123128583 LOC123092271 LOC123184688 LOC123065814 LOC123096425 LOC123102966 LOC123079517 LOC123163826 LOC123148150 LOC123144357 LOC543178 LOC123136613 LOC123127525 LOC123043686 LOC123055592 LOC123155670 LOC123134023 LOC123071541
LOC123093559 LOC123058691 LOC123148423 LOC123127245 LOC123058120 LOC123089486 LOC123168259 LOC123122191 LOC123134785 LOC123116595 LOC123160291 LOC123113682 LOC543320 LOC123147097 LOC123132626 TraesCS7B03G0792100 LOC123170191 LOC123184877 LOC123115917 LOC123168344 LOC123132541 LOC123190901 TraesCS5B03G0471500 LOC123145706 LOC123120028
LOC123138454 LOC100192171 LOC123107885

Identifier: 15.5.4.1
Parent bin: RNA biosynthesis > transcriptional regulation > bZIP  transcription factor superfamily
